Organism: Muribaculum intestinale YL27, genome GCF_001688845.2 (Bacteroidota); 7 of 9 orthologous groups of one pathway present.

- NadB, Aspartate oxidase (COG0029; EC 1.4.3.16): A4V02_RS12095 (WP_068961645.1, 521 aa)
- NadA, Quinolinate synthase (COG0379; EC 2.5.1.72): A4V02_RS12140 (WP_068961652.1, 326 aa)
- NadC, Nicotinate-nucleotide pyrophosphorylase (COG0157; EC 2.4.2.19): A4V02_RS07140 (WP_068960815.1, 281 aa)
- PncB, Nicotinate phosphoribosyltransferase (COG1488; EC 6.3.4.21): A4V02_RS01355 (WP_068959911.1, 400 aa)
- NadD, Nicotinate mononucleotide adenylyltransferase (COG1057; EC 2.7.7.18): A4V02_RS07595 (WP_068960892.1, 198 aa)
- NadE, NAD+ synthase (COG0171; EC 6.3.1.5): A4V02_RS10035 (WP_068962117.1, 650 aa)
- PncC, Nicotinamide mononucleotide deamidase (COG1546; EC 3.5.1.42): A4V02_RS07775 (WP_068960920.1, 165 aa)
Not found in this genome: NadR (COG1056), NadR3 (COG3172)

Pathway or system: NAD biosynthesis.
